L-threonine biosynthesis in Bacillus oleivorans

Class: Amino-acid biosynthesis. Proteins placed by automatic annotation (unreviewed entries).

Sub-pathway: L-threonine from L-aspartate
Step 1 of 5: aspartate kinase (EC 2.7.2.4). Genes: SAMN05877753_105246 (A0A285CV87), SAMN05877753_107220 (A0A285D3B3)
  L-aspartate + ATP = 4-phospho-L-aspartate + ADP [RHEA:23776]
Step 2 of 5: aspartate-semialdehyde dehydrogenase (EC 1.2.1.11). Genes: asd (SAMN05877753_107219, A0A285D388)
  L-aspartate 4-semialdehyde + phosphate + NADP(+) = 4-phospho-L-aspartate + NADPH + H(+) [RHEA:24284]
Step 3 of 5: homoserine dehydrogenase (EC 1.1.1.3). Genes: SAMN05877753_101111 (A0A285CH06)
  L-homoserine + NADP(+) = L-aspartate 4-semialdehyde + NADPH + H(+) [RHEA:15761]
Step 4 of 5: homoserine kinase (EC 2.7.1.39). Genes: thrB (SAMN05877753_101113, A0A285CGS1)
  L-homoserine + ATP = O-phospho-L-homoserine + ADP + H(+) [RHEA:13985]
Step 5 of 5: threonine synthase (EC 4.2.3.1). Genes: SAMN05877753_101112 (A0A285CGS8)
  O-phospho-L-homoserine + H2O = L-threonine + phosphate [RHEA:10840]
